Putrescine biosynthesis II

Organism: Triticum aestivum
Source: Plant Reactome R-TAE-1119304; GO: obsolete putrescine biosynthetic process from arginine (GO:0033388)

Inferred computationally, by protein orthology, from the curated rice pathway; names of forms and residue numbers follow that pathway's proteins.

Part of: Amine and polyamine biosynthesis

Steps in order:

(1) Arginine decarboxylase
Inputs: L-Arg
Outputs: CO2 + AGM
Location: cytosol
Catalysed by: arginine decarboxylase, arginine decarboxylase activity (EC 4.1.1.19)
Where:
  L-Arg = L-argininium(1+)
  AGM = agmatinium(2+)
  arginine decarboxylase = any of Homologues of pyridoxal-dependent decarboxylase protein (LOC_OS06G04070.1), Homologues of pyridoxal-dependent decarboxylase protein (LOC_OS04G01690.1)
  Homologues of pyridoxal-dependent decarboxylase protein (LOC_OS06G04070.1) = any of LOC123088184, LOC100682517, TraesCS7D02G063900
  Homologues of pyridoxal-dependent decarboxylase protein (LOC_OS04G01690.1) = any of LOC123103280, LOC123175618, TraesCSU02G047800, TraesCS2A02G071000, LOC123184512, TraesCS3D02G545100, LOC123179826, LOC123051308
Next: step 2

(2) Agmatine deiminase
Inputs: AGM + H2O
Outputs: NH3 + N-Carbamoylputrescine
Location: cytosol
Catalysed by: Homologues of agmatine deiminase (LOC_OS04G39210.1), agmatine deiminase activity (EC 3.5.3.12)
Where:
  Homologues of agmatine deiminase (LOC_OS04G39210.1) = any of LOC123045708, LOC123053581, LOC123189472
Next: step 3

(3) N-carbamoylputrescine amidase
Inputs: N-Carbamoylputrescine + H2O
Outputs: Putrescine + CO2 + NH3
Location: cytosol
Catalysed by: Homologues of N-carbamoylputrescine amidase (LOC_OS02G33080.1), N-carbamoylputrescine amidase activity (EC 3.5.1.53)
Where:
  Putrescine = 1,4-butanediammonium
  Homologues of N-carbamoylputrescine amidase (LOC_OS02G33080.1) = any of TraesCS5B02G022300, LOC123102061
Leads on, in another pathway, to: Spermidine synthase (in Spermidine biosynthesis)

Members (16): LOC100682517, LOC123045708, LOC123051308, LOC123053581, LOC123088184, LOC123102061, LOC123103280, LOC123175618, LOC123179826, LOC123184512, LOC123189472, TraesCS2A02G071000, TraesCS3D02G545100, TraesCS5B02G022300, TraesCS7D02G063900, TraesCSU02G047800